RNA biosynthesis > transcriptional regulation > NIN-like  transcription factor superfamily
Lonicera japonica, MapMan bin assignment (PLAZA 5.0)

Identifier: 15.5.6
Parent bin: RNA biosynthesis > transcriptional regulation
Child terms with annotated genes: RNA biosynthesis > transcriptional regulation > NIN-like  transcription factor superfamily > transcription factor (RKD) (7); RNA biosynthesis > transcriptional regulation > NIN-like  transcription factor superfamily > transcription factor (NLP) (34)

RNA biosynthesis > transcriptional regulation > NIN-like  transcription factor superfamily > transcription factor (RKD) (7):
Lj1A1018G73, Lj1C1021G15, Lj2A499G36, Lj4A234G55, Lj5A110G125, Lj7A235T21, Lj9A464G81

RNA biosynthesis > transcriptional regulation > NIN-like  transcription factor superfamily > transcription factor (NLP) (34):
- Lj3A110T18
- Lj3A110T19
- Lj3A30G30
- Lj3A51T17
- Lj3A52G17
- Lj3A54G25
- Lj3A56G20
- Lj3A57G24
- Lj3A57T25
- Lj3A58T12
- Lj3C110T2
- Lj3C20G5
- Lj3C41G2
- Lj3C41T3
- Lj3C56G6
- Lj3C56T3
- Lj3C58T3
- Lj3C59T0
- Lj3C59T4
- Lj3C59T5
- Lj3C60G0
- Lj3C62T11
- Lj3C66T0
- Lj3P31T16
- Lj3P31T19
- Lj4A806T79
- Lj5C172G15
- Lj8A204T63
- Lj8A204T64
- Lj8A206T33
- Lj8A565T13
- Lj8C207G8
- Lj8C207T2
- Lj9C406T5
